UMP biosynthesis via de novo pathway in Lutibacter agarilyticus

Class: Pyrimidine metabolism. Proteins placed by automatic annotation (unreviewed entries).

Sub-pathway: (S)-dihydroorotate from bicarbonate
Step 1 of 3: carbamoyl-phosphate synthase (glutamine-hydrolyzing) (EC 6.3.5.5); glutaminase (EC 3.5.1.2). Genes: carA (SAMN06265371_103157, A0A238WG28)
  hydrogencarbonate + L-glutamine + 2 ATP + H2O = carbamoyl phosphate + L-glutamate + 2 ADP + phosphate + 2 H(+) [RHEA:18633]
  L-glutamine + H2O = L-glutamate + NH4(+) [RHEA:15889]
Step 2 of 3: aspartate carbamoyltransferase (EC 2.1.3.2). Genes: pyrB (SAMN06265371_103102, A0A238WE03)
  carbamoyl phosphate + L-aspartate = N-carbamoyl-L-aspartate + phosphate + H(+) [RHEA:20013]

Sub-pathway: orotate from (S)-dihydroorotate (quinone route)
Step 1 of 1: dihydroorotate dehydrogenase (quinone) (EC 1.3.5.2). Genes: pyrD (SAMN06265371_101365, A0A238VI94)
  (S)-dihydroorotate + a quinone = orotate + a quinol [RHEA:30187]

Sub-pathway: UMP from orotate
Step 1 of 2: orotate phosphoribosyltransferase (EC 2.4.2.10). Genes: pyrE (SAMN06265371_107115, A0A238XX90)
  orotidine 5'-phosphate + diphosphate = orotate + 5-phospho-alpha-D-ribose 1-diphosphate [RHEA:10380]
Step 2 of 2: orotidine-5'-phosphate decarboxylase (EC 4.1.1.23). Genes: SAMN06265371_10982 (A0A238YHN6)
  orotidine 5'-phosphate + H(+) = UMP + CO2 [RHEA:11596]
